# Chromatin organisation > histone modifications > histone deacetylation > SHL1 histone deacetylation complex recruiting protein

Organism: Ostreococcus lucimarinus
Source: MapMan bin assignment (Mercator4 X4, Ensembl Plants 39)

Genes assigned to this bin (1):
- EBP3501 (predicted protein)

Identifier: 12.3.2.5
Parent bin: Chromatin organisation > histone modifications > histone deacetylation
